Pathway: Ribosome biogenesis in eukaryotes - Corynebacterium guangdongense
KEGG pathway cgf03008
Organism: Corynebacterium guangdongense (Prokaryotes > Bacteria > Actinomycetota > Corynebacterium)
Derived from the reference map by orthology, which does not show that the pathway is active here.
Class: Genetic Information Processing > Translation

Genes:
- rnc (CGUA_08280): Ribonuclease 3 [K03685; EC 3.1.26.3]
- orn (CGUA_10745): Oligoribonuclease [K13288; EC 3.1.-.-]
